MNEG_13263 targets
Monoraphidium neglectum, PlantRegMap

Product: Transcription factor GAMYB
Method: promoter scan with the factor's binding motif, no further support

Genes with the motif in their promoter (148):
MNEG_2797, MNEG_9722, MNEG_3407, MNEG_9721, MNEG_9749, MNEG_7985, MNEG_15063, MNEG_1032, MNEG_14072, MNEG_1576, MNEG_11616, MNEG_16062, MNEG_11294, MNEG_16743, MNEG_9011, MNEG_2136, MNEG_2392, MNEG_5373, MNEG_5653, MNEG_12361, MNEG_1801, MNEG_15933, MNEG_15612, MNEG_15332, MNEG_1302,
MNEG_t16828, MNEG_3704, MNEG_7663, MNEG_10114, MNEG_5717, MNEG_2097, MNEG_8773, MNEG_5421, MNEG_12084, MNEG_14030, MNEG_4070, MNEG_10773, MNEG_9055, MNEG_2536, MNEG_13916, MNEG_13399, MNEG_1910, MNEG_14172, MNEG_13014, MNEG_14370, MNEG_0694, MNEG_11735, MNEG_10890, MNEG_6946, MNEG_4645,
MNEG_13637, MNEG_10285, MNEG_8041, MNEG_0812, MNEG_9161, MNEG_1178, MNEG_9432, MNEG_13152, MNEG_9068, MNEG_1685, MNEG_14318, MNEG_2271, MNEG_1773, MNEG_6716, MNEG_6144, MNEG_13500, MNEG_7235, MNEG_8731, MNEG_14399, MNEG_6272, MNEG_14243, MNEG_14058, MNEG_13638, MNEG_2272, MNEG_11742,
MNEG_12897, MNEG_0834, MNEG_3931, MNEG_14779, MNEG_15073, MNEG_5716, MNEG_8720, MNEG_0466, MNEG_6522, MNEG_0877, MNEG_3965, MNEG_10284, MNEG_6651, MNEG_5450, MNEG_11041, MNEG_2934, MNEG_8994, MNEG_8931, MNEG_13216, MNEG_1795, MNEG_13165, MNEG_4961, MNEG_13712, MNEG_1667, MNEG_15491,
MNEG_1717, MNEG_11617, MNEG_4913, MNEG_11028, MNEG_9010, MNEG_1666, MNEG_7350, MNEG_11973, MNEG_0518, MNEG_12126, MNEG_3852, MNEG_6525, MNEG_15920, MNEG_4446, MNEG_15643, MNEG_12991, MNEG_5660, MNEG_7769, MNEG_4959, MNEG_9054, MNEG_14017, MNEG_12515, MNEG_0963, MNEG_2654, MNEG_9809,
MNEG_8923, MNEG_9391, MNEG_12207, MNEG_8040, MNEG_12517, MNEG_13400, MNEG_1177, MNEG_0373, MNEG_12645, MNEG_6053, MNEG_1029, MNEG_0668, MNEG_13158, MNEG_8368, MNEG_12391, MNEG_4144, MNEG_1268, MNEG_2126, MNEG_9278, MNEG_2125, MNEG_5503, MNEG_16524, MNEG_14617
